EIF5A hypusination in Sagittarius serpentarius

Class: Protein modification. Proteins placed by automatic annotation (unreviewed entries).

Member: deoxyhypusine monooxygenase (EC 1.14.99.29). Genes: Dohh (SAGSER_R11904, A0A7L2HKW1)
  [eIF5A protein]-deoxyhypusine + AH2 + O2 = [eIF5A protein]-hypusine + A + H2O [RHEA:14101]
